chlorophyll a degradation I

Organism: Dianthus caryophyllus
Source: CarnationCyc enzyme list, placed on PMN pathways by enzyme name (computationally predicted pathway/genome database)

Steps:
1. chlorophyll a + H2O => H+ + chlorophyllide a + phytol (EC 3.1.1.14; RXN-7738)
   enzyme: Chlorophyllase, encoded by DCA5732
2. chlorophyllide a + 2 H+ => pheophorbide a + Mg2+ (EC 4.99.1.10; RXN-7739)
   enzyme: magnesium dechelatase, encoded by DCA35537, DCA30733, DCA47718, DCA13077
3. pheophorbide a + dioxygen + 2 reduced ferredoxin [iron-sulfur] cluster + 2 H+ => epoxypheophorbide a + H2O + 2 oxidized ferredoxin [iron-sulfur] cluster (RXN-17252)
   enzyme: pheophorbide a oxygenase, encoded by DCA46396, DCA8848, DCA8849, DCA53589, DCA53590, DCA24626
4. epoxypheophorbide a + H2O => red chlorophyll catabolite (RXN-17253; spontaneous)
5. red chlorophyll catabolite + 2 reduced ferredoxin [iron-sulfur] cluster + 2 H+ => primary fluorescent chlorophyll catabolite + 2 oxidized ferredoxin [iron-sulfur] cluster (EC 1.3.7.12; RXN-7741)
   enzyme: red chlorophyll catabolite reductase, encoded by DCA26034
6. pheophorbide a + H2O + H+ => pyropheophorbide a + methanol + CO2 (EC 3.1.1.82; 3.1.1.82-RXN)
   enzyme: pheophorbidase, encoded by DCA13514
   follows step 2

Genes (13): DCA5732, DCA35537, DCA30733, DCA47718, DCA13077, DCA46396, DCA8848, DCA8849, DCA53589, DCA53590, DCA24626, DCA26034, DCA13514

Identifier: PWY-5098
Pathway class: Chlorophyll a Degradation
Evidence in the reference record: computational

Summary (from the reference record of this pathway):
General Information: Chlorophyll degradation, corresponding to the loss of green color, is an integral part of leaf senescence and fruit ripening [PMID 16113212, 15012204, 10767575, 12675736]. Chlorophyll degradation occurs in plastids and is divided into early steps which are common to all plants and lead to the production of a colourless, blue-fluorescing intermediate (primary fluorescent chlorophyll catabolite or pFCC) via the formation of a red chlorophyll catabolite (RCC). The final steps of chlorophyll catabolism are species-specific and involve a diversity of modifications of pFCC before the catabolites are finally stored in the vacuole in the form of NCCs [PMID 15012204, 16448336]. NCCs share a common tetrapyrrolic skeleton with an oxygenolytically opened porphyrin macrocycle, with peripheral, species-specific modification at several side chains within different NCCs. The final conversion of modified FCCs to NCCs is a non-enzymatic reaction catalyzed by the acidic vacuolar pH. Enzymatic steps: One of the first step of chlorophyll degradation is dephytylation, or removal of the phytol moiety of the compound. A substantial portion of this phytol remains esterified with fatty acids and with acetic acid, whilst the rest is photooxidatively converted into various isoprenoid compounds. This step is catalyzed by chlorophyllases which have been described in several plants species (for review see [PMID 16448336]) and acts primarily on chlorophyll a. The second enzyme of the pathway, Mg dechelatase, remains elusive. This enzyme catalyzes the release of Mg2+ from chlorophyllide a in exchange from two protons to form pheophorbide a. Since the purification of the protein has been unsuccessful and has led to the detection of a low-molecular-weight compound rather than a protein, the removal of Mg2+ from chlorophyllide a has been postulated to be performed by a 'Mg-dechelating substance', or MCS. It is uncertain whether MCS represents an active cofactor of Mg-dechelatase. The structure of either Mg-dechelatase or MCS remains to be determined [PMID 16448336]. The next two steps are decisive in the loss of green colour. The ring-opening of, and production of the first identifiable colourless product pFCC from pheophorbide a requires two proteins from gerontoplasts membranes and stroma. Opening of the ring through oxygenolysis of pheophorbide a is catalyzed by the membrane-localized, nonheme iron-containing monooxygenase, pheophorbide a oxygenase (PaO) which yields red bilin RCC. This compound is channeled to RCCR which further reduces it to form pFCC. Both enzymes use reduced ferredoxin as immediate electron donor[PMID 15012204].
